Organism: Levilinea saccharolytica. Proteins placed by automatic annotation (unreviewed entries).

Member: 8-amino-7-oxononanoate synthase (EC 2.3.1.47). Genes: ADN01_12180 (A0A0N8GPB4)
  6-carboxyhexanoyl-[ACP] + L-alanine + H(+) = (8S)-8-amino-7-oxononanoate + holo-[ACP] + CO2 [RHEA:42288]

Pathway: biotin biosynthesis (cofactor biosynthesis) in Levilinea saccharolytica.
